Cadherin signaling - Solea senegalensis (Senegalese sole)
KEGG pathway ssen04519
Organism: Solea senegalensis (Senegalese sole) (Eukaryotes > Animals > Fishes > other Teleostei)
Projected from a reference pathway through KEGG orthologs, so not all of it need apply to this organism.

[Interactions and regulation (reference wiring, genes placed by orthology)]
- Key: -> activation, -| inhibition, => induced expression, =| repressed expression, --- binding, -+- dissociation, ..> indirect effect, -/- lost interaction, ... state change.
- the complex of wasf1 + abi2b + brk1 + nckap1l/nckap1 + cyfip1/cyfip2 -> arpc5b group (arpc5b, arpc3, arpc1b, arpc1a, arpc2, 122781134 [ARPC5], 122761462 [ARPC4], 122768170 [ARPC4], zgc:86896, 122765209 [ACTR3], 122785315 [ACTR3], zgc:101810, 122781791 [ACTR2])
- arpc5b group -> actb2/actb1/122769161 [ACTB_G1]
- wnt16 group (wnt16, wnt4, wnt4b, wnt1, wnt2, wnt2bb, wnt3, wnt3a, wnt5b, wnt6b, wnt7ba, wnt7aa, wnt7bb, wnt7ab, wnt8b, wnt10a, wnt10b, wnt11, wnt9a, wnt9b, 122768804 [WNT2], 122777292 [WNT5], 122778710 [WNT8], 122778736 [WNT8]) -> the complex of lrp6/lrp5 + fzd10 group (fzd10, fzd9b, fzd2, fzd5, fzd8a, fzd3a, fzd1, fzd4, fzd6, 122782405 [FZD5_8], 122772589 [FZD3], 122765189 [FZD1_7], 122774355 [FZD1_7])
- the complex of lrp6/lrp5 + fzd10 group -> dvl2/122773679 [DVL]
- dvl2/122773679 [DVL] -| the complex of gsk3ba + axin1 group (axin1, axin2, 122770864 [AXIN1], 122771273 [AXIN2]) + apc/apc2
- cdh2 group (cdh2, cdh4, cdh5, cdh11, cdh13, cdh15, cdh16, cdh17, cdh27, cdh26.1, cdh23, cdh22, 122780684 [CDH2], 122777647 [CDH4], 122779827 [CDH10], 122769268 [CDH20], 122781305 [CDH24], 122775887 [CDH1], 122781913 [CDH1]) -+- ctnnd1 group (ctnnd1, ctnnd2b, ctnnd2a, 122778292 [CTNND1]); ctnnb1/122786353 [CTNNB1]
- ctnnd1 group -> vav2
- ctnnd1 group -| rhoaa group (rhoaa, rhoab, 122768583 [RHOA], 122777553 [RHOA], 122777573 [RHOA])
- vav2 -> cdc42 group (cdc42, cdc42l, 122762620 [CDC42], 122776876 [CDC42]); rac1b group (rac1b, rac2, rac3b, 122759195 [RAC1], 122785500 [RAC3])
- rhoaa group -> rock1/rock2a/122784023 [ROCK2]
- rock1/rock2a/122784023 [ROCK2] -> ikbkb group (ikbkb, ikbkg, 122759323 [IKBKA], 122782266 [IKBKA]) (indirect effect)
- ikbkb group -> nfkbiab/122784494 [NFKBIA] (phosphorylation)
- nfkbiab/122784494 [NFKBIA] -+- the complex of 122762608 [NFKB1] + rela
- ctnnb1/122786353 [CTNNB1] -> ctnnb1/122786353 [CTNNB1] (indirect effect)
- ctnnb1/122786353 [CTNNB1] -+- ctnna2/ctnna1
- ctnnb1/122786353 [CTNNB1] -> the complex of lef1 group (lef1, tcf7, tcf7l2, tcf7l1b, 122776845 [TCF7], 122758446 [TCF7L1]) + ep300a group (ep300a, crebbpa, crebbpb, ep300b)
- ctnna2/ctnna1 -| ikbkb group
- gsk3ba -| ctnnb1/122786353 [CTNNB1] (phosphorylation)
- the complex of 122779614 [PCDHA] + 122778590 [PCDHGC] -| ptk2bb; ptk2aa/122774131 [PTK2]
- ptk2bb -| rac1b group
- ptk2bb -| gsk3ba (phosphorylation)
- rac1b group -> wasf1
- 122778590 [PCDHGC] -> axin1 group (indirect effect)
- axin1 group -> the complex of gsk3ba + apc/apc2 + csnk1a1
- 122778590 [PCDHGC] -| ctnnb1/122786353 [CTNNB1]
- ppp1r1b/122759236 [PPP1R1B] -| ppp1cab group (ppp1cab, ppp1caa, ppp1cb, 122760207 [PPP1C], 122765921 [PPP1C], 122769805 [PPP1C])
- cdh2 group --- ctnnb1/122786353 [CTNNB1]; jupa/122785302 [JUP]; ctnnd1 group
- cdh2 group -> egfra/erbb2/122769592 [EGFR]; fgfr1a/122764198 [FGFR1]; met; flt4/kdr; igf1ra/122772252 [IGF1R]; pdgfra/pdgfrb/122762812 [PDGFRB]
- ctnnd1 group -> arhgap35a/arhgap35b
- arhgap35a/arhgap35b -| rhoaa group
- jupa/122785302 [JUP] --- ctnna2/ctnna1
- ctnna2/ctnna1 --- ajuba/limd1a/122772481 [AJUBA]; actb2/actb1/122769161 [ACTB_G1]; fmn1 group (fmn1, afdna, lima1a, tjp1b, tjp1a, actn4, actn1, 122782722 [FMN1], 122782852 [AF6], 122768276 [LIMA1], 122759061 [VCL], 122781761 [VCL])
- ctnna2/ctnna1 -> the complex of wwc1 + nf2a/nf2b
- ajuba/limd1a/122772481 [AJUBA] -> tead1b group (tead1b, tead1a, tead3a, 122768300 [TEAD], 122776042 [TEAD]) (indirect effect)
- ajuba/limd1a/122772481 [AJUBA] -| the complex of lats2/lats1 + mob1a/122758598 [MOB1]
- the complex of lats2/lats1 + mob1a/122758598 [MOB1] -| tead1b group (phosphorylation)
- fmn1 group --- actb2/actb1/122769161 [ACTB_G1]
- ctnnb1/122786353 [CTNNB1] --- ctnna2/ctnna1
- wwc1 -> the complex of lats2/lats1 + mob1a/122758598 [MOB1]
- nf2a/nf2b -> the complex of sav1 + stk3
- the complex of sav1 + stk3 -> lats2/lats1 (phosphorylation)
- pcdh7a group (pcdh7a, pcdh20, pcdh20l, pcdh11, pcdh1b, pcdh1a, 122759000 [PCDHD1], 122772740 [PCDHD1]) -| ppp1cab group; ctnnb1/122786353 [CTNNB1]
- pcdh8.2 group (pcdh8.2, pcdh17, pcdh19, pcdh12, pcdh18b, pcdh10b, pcdh8.1, 122765419 [PCDH12_17_18], 122767878 [PCDH12_17_18], 122771069 [PCDH12_17_18], 122771133 [PCDH12_17_18], si:ch73-233f7.1, 122780227 [PCDH12_17_18]) -> the complex of gsk3ba + apc/apc2 + csnk1a1 (indirect effect)
- pcdh8.2 group -> taok3b group (taok3b, taok2b, taok3a, taok1a, taok2a, 122779744 [TAO])
- pcdh8.2 group --- cdh2/cdh11/122780684 [CDH2]
- mapk12b group (mapk12b, mapk11, mapk14b, mapk12a, mapk14a, mapk13, zgc:171775) -> the complex of cdh2/122780684 [CDH2] + pcdh8.2 group + taok3b group
- egfra/erbb2/122769592 [EGFR] -> rras2 group (rras2, rras, mrasa, 122775945 [HRAS], 122775750 [KRAS], zgc:55558) (indirect effect)
- rras2 group -> raf1a
- raf1a -> map2k1/map2k2a (phosphorylation)
- map2k1/map2k2a -> mapk1/mapk3 (phosphorylation)
- pcdh8.2 group --- cdh2/122780684 [CDH2]; the complex of wasf1 + abi2b + brk1 + nckap1l/nckap1 + cyfip1/cyfip2
- the complex of wasf1 + abi2b + brk1 + nckap1l/nckap1 + cyfip1/cyfip2 -> arpc5b group
- actb2/actb1/122769161 [ACTB_G1] -> cdh2/122780684 [CDH2]; gabrr3a group (gabrr3a, gabrr2a, gabra1, gabra4, gabra6b, gabra3, gabra5, gabra2a, gabra6a, gabrb3, gabrb2a, gabrd, gabrg2, gabrg1, gabrzb, gabrb4, 122769358 [GABRR], 122783016 [GABRR], 122783732 [GABRR], 122784424 [GABRR], 122762934 [GABRA], 122763033 [GABRA], 122778410 [GABRA], 122765562 [GABRB], 122780065 [GABRB], 122759905 [GABRG], 122765025 [GABRG], 122778404 [GABRP]) (indirect effect)
- pcdh8.2 group --- gabrr3a group
- erbin -| shoc2
- shoc2 -> rras2 group
- pkp1b/pkp1a -| ywhaba group (ywhaba, ywhae1, ywhag2, ywhag1, 122774752 [YWHAB_Q_Z], 122777472 [YWHAB_Q_Z], 122782968 [YWHAB_Q_Z], 122786503 [YWHAB_Q_Z], 122779645 [YWHAE])
- cdh23 --- ush1c/ush1gb/ush1ga
- ush1c/ush1gb/ush1ga --- myo1d group (myo1d, myo1b, myo1ea, myo1eb, myo1ca, myo1f, myo1g, myo1hb, myo7aa, 122762473 [MYO1], 122770009 [MYO1], 122773166 [MYO1], 122779379 [MYO7A])
- wnt16 group -> the complex of lrp6/lrp5 + fzd10 group
- the complex of lrp6/lrp5 + fzd10 group -> ctnnb1/122786353 [CTNNB1] (indirect effect)
- ctnnb1/122786353 [CTNNB1] -> the complex of lef1 group + ep300a group
- the complex of dsg2.1/122778666 [DSG2] + dsc2l --- the complex of pkp1b/pkp1a/pkp2 + dspa + jupa/122785302 [JUP]
- the complex of dsg2.1/122778666 [DSG2] + dsc2l -> gja1b/122763069 [GJA1]; scn3b group (scn3b, scn1bb, scn2b, 122773734 [SCN4B], 122779730 [SCN4B], 122768823 [SCN5A], 122776581 [SCN5A]) (indirect effect)
- the complex of pkp1b/pkp1a/pkp2 + dspa + jupa/122785302 [JUP] --- krt1-c5 group (krt1-c5, krt98, krt94, krt18a.1, desmb, vimr2, si:ch211-243g18.2, 122761562 [KRT1], 122770742 [KRT1], 122771058 [KRT1], 122771550 [KRT1], 122775581 [KRT1], 122777834 [KRT1], 122784717 [KRT1], 122785725 [KRT1], 122785730 [KRT1], 122785907 [KRT1], 122785908 [KRT1], 122761578 [KRT2], si:dkey-222f2.1, 122775386 [KRT2], 122775986 [KRT2], 122776069 [KRT2], 122776584 [KRT2], 122777261 [KRT2], 122758903 [DES], 122768131 [VIM], 122779592 [VIM])
- jupa/122785302 [JUP] -| ctnnb1/122786353 [CTNNB1]
- celsr3/celsr2/celsr1a --- celsr3/celsr2/celsr1a
- fat1a group (fat1a, fat3a, fat2, 122779883 [FAT1_3]) --- rereb/rerea; abi2b group (abi2b, nckap1l, nckap1, cyfip1, cyfip2, brk1, wasf1); evla group (evla, evlb, enah, vaspb, 122779826 [VASP])
- wnt5b/wnt11/122777292 [WNT5] -> the complex of celsr3/celsr2/celsr1a + fzd10 group
- the complex of celsr3/celsr2/celsr1a + fzd10 group -> the complex of dvl2/122773679 [DVL] + ankrd6b/122783486 [ANKRD6]
- the complex of dvl2/122773679 [DVL] + ankrd6b/122783486 [ANKRD6] -> daam2/122782769 [DAAM]/122784044 [DAAM]
- the complex of dvl2/122773679 [DVL] + ankrd6b/122783486 [ANKRD6] -> rac1b group (indirect effect)
- daam2/122782769 [DAAM]/122784044 [DAAM] -+- rhoaa group
- rhoaa group -> mapk10 group (mapk10, mapk9, mapk8a, 122761317 [JNK], 122780575 [JNK]) (indirect effect)
- rac1b group -> mapk10 group (indirect effect)

[Genes]
- 122768804: protein Wnt-2b-A-like [K00182]
- wnt2 (122775973): protein Wnt-2 [K00182]
- wnt2bb (122777290): wingless-type MMTV integration site family, member 2Bb [K00182]
- wnt3 (122759178): proto-oncogene Wnt-3 [K00312]
- wnt3a (122786490): protein Wnt-3a [K00312]
- wnt4 (122767579): protein Wnt-4a [K00408]
- wnt4b (122774208): wingless-type MMTV integration site family, member 4b [K00408]
- wnt5b (122766665): protein Wnt-5b isoform X1 [K00444]
- 122777292: protein Wnt-5a-like [K00444]
- wnt6b (122760557): protein Wnt-6 [K00445]
- wnt7ba (122766731): protein Wnt-7b [K00572]
- wnt7aa (122768761): wingless-type MMTV integration site family, member 7Aa [K00572]
- wnt7bb (122776044): protein Wnt-7b isoform X1 [K00572]
- wnt7ab (122776669): protein Wnt-7a [K00572]
- 122778710: protein Wnt-8a-like [K00714]
- 122778736: protein Wnt-8-like [K00714]
- wnt8b (122781513): protein Wnt-8b [K00714]
- wnt9a (122766535): LOW QUALITY PROTEIN: protein Wnt-9a [K01064]
- wnt9b (122784745): protein Wnt-9b [K01064]
- wnt10a (122765065): LOW QUALITY PROTEIN: protein Wnt-10a [K01357]
- wnt10b (122776587): protein Wnt-10b [K01357]
- wnt11 (122780039): protein Wnt-11 [K01384]
- wnt16 (122766409): protein Wnt-16 [K01558]
- apc (122758515): adenomatous polyposis coli protein [K02085]
- apc2 (122781114): adenomatous polyposis coli protein 2 [K02085]
- ctnnb1 (122775061): catenin beta 1 [K02105]
- 122786353: catenin beta 1 [K02105]
- 122770864: axin 1 [K02157]
- axin1 (122785330): axin 1 [K02157]
- fzd2 (122784781): frizzled-2 [K02235]
- 122772589: frizzled-3-like [K02329]
- fzd3a (122784156): frizzled-3a [K02329]
- dvl2 (122766123): segment polarity protein dishevelled homolog DVL-2 isoform X1 [K02353]
- 122773679: segment polarity protein dishevelled homolog DVL-3-like isoform X1 [K02353]
- fzd4 (122773781): frizzled-4 [K02354]
- fzd5 (122765415): frizzled-5 [K02375]
- fzd8a (122767726): frizzled-8a [K02375]
- 122782405: frizzled-8-like [K02375]
- fzd6 (122775072): frizzled-6 [K02376]
- 122765189: frizzled-7-A-like [K02432]
- fzd1 (122774102): frizzled-1 [K02432]
- 122774355: uncharacterized protein LOC122774355 isoform X1 [K02432]
- 122762608: nuclear factor NF-kappa-B p105 subunit [K02580]
- 122776845: transcription factor 7 [K02620]
- tcf7 (122779518): transcription factor 7 [K02620]
- 122775945: GTPase HRas [K02833]
- fzd10 (122769025): frizzled-10 [K02842]
- fzd9b (122774011): frizzled-9b [K02842]
- lrp6 (122766451): low density lipoprotein receptor-related protein 5/6 [K03068]
- lrp5 (122775743): low density lipoprotein receptor-related protein 5/6 [K03068]
- gsk3ba (122760694): glycogen synthase kinase-3 beta isoform X1 [K03083; EC 2.7.11.26]
- wnt1 (122776588): protein Wnt-1 [K03209]
- 122769592: melanoma receptor tyrosine-protein kinase-like isoform X1 [K04361; EC 2.7.10.1]
- egfra (122770192): epidermal growth factor receptor isoform X1 [K04361; EC 2.7.10.1]
- 122764198: fibroblast growth factor receptor 1-A-like [K04362; EC 2.7.10.1]
- fgfr1a (122770547): fibroblast growth factor receptor 1-A isoform X1 [K04362; EC 2.7.10.1]
- pdgfra (122780311): platelet-derived growth factor receptor alpha isoform X1 [K04363; EC 2.7.10.1]
- raf1a (122776778): raf-1 proto-oncogene, serine/threonine kinase a isoform X1 [K04366; EC 2.7.11.1]
- map2k1 (122775740): dual specificity mitogen-activated protein kinase kinase 1 [K04368; EC 2.7.12.2]
- map2k2a (122781086): dual specificity mitogen-activated protein kinase kinase 2a [K04369; EC 2.7.12.2]
- mapk1 (122769688): mitogen-activated protein kinase 1 [K04371; EC 2.7.11.24]
- mapk3 (122784921): mitogen-activated protein kinase 3 [K04371; EC 2.7.11.24]
- 122771273: axin 2 [K04385]
- axin2 (122785513): axin 2 [K04385]
- 122759195: ras-related C3 botulinum toxin substrate 1-like [K04392]
- rac1b (122785663): ras-related C3 botulinum toxin substrate 1b [K04392]
- 122762620: cell division control protein 42 homolog [K04393]
- cdc42 (122767996): cell division control protein 42 homolog isoform X1 [K04393]
- cdc42l (122775048): cell division cycle 42, like [K04393]
- 122776876: cell division control protein 42 homolog isoform X1 [K04393]
- stk3 (122786508): serine/threonine-protein kinase 3 [K04412]
- taok3b (122758610): serine/threonine-protein kinase TAO3 [K04429; EC 2.7.11.1]
- taok2b (122759302): serine/threonine-protein kinase TAO2 isoform X1 [K04429; EC 2.7.11.1]
- taok3a (122769188): serine/threonine-protein kinase TAO3 [K04429; EC 2.7.11.1]
- taok1a (122773414): serine/threonine-protein kinase TAO1 [K04429; EC 2.7.11.1]
- 122779744: serine/threonine-protein kinase TAO1-like [K04429; EC 2.7.11.1]
- taok2a (122785137): serine/threonine-protein kinase TAO2 [K04429; EC 2.7.11.1]
- mapk10 (122758191): mitogen-activated protein kinase 10 isoform X1 [K04440; EC 2.7.11.24]
- 122761317: mitogen-activated protein kinase 8 isoform X1 [K04440; EC 2.7.11.24]
- mapk9 (122778368): mitogen-activated protein kinase 9 [K04440; EC 2.7.11.24]
- 122780575: mitogen-activated protein kinase 8-like [K04440; EC 2.7.11.24]
- mapk8a (122781986): mitogen-activated protein kinase 8 isoform X1 [K04440; EC 2.7.11.24]
- mapk12b (122766959): mitogen-activated protein kinase 12b [K04441; EC 2.7.11.24]
- mapk11 (122766961): mitogen-activated protein kinase 11 [K04441; EC 2.7.11.24]
- mapk14b (122767630): mitogen-activated protein kinase 14B [K04441; EC 2.7.11.24]
- mapk12a (122775763): mitogen-activated protein kinase 12 [K04441; EC 2.7.11.24]
- mapk14a (122777114): mitogen-activated protein kinase 14A isoform X1 [K04441; EC 2.7.11.24]
- mapk13 (122777639): mitogen-activated protein kinase 13 [K04441; EC 2.7.11.24]
- zgc:171775 (122777856): STKc_p38 domain-containing protein isoform X1 [K04441; EC 2.7.11.24]
- 122759323: inhibitor of nuclear factor kappa-B kinase subunit alpha-like isoform X1 [K04467; EC 2.7.11.10]
- 122782266: inhibitor of nuclear factor kappa-B kinase subunit alpha-like [K04467; EC 2.7.11.10]
- 122758446: transcription factor 7-like 1 [K04490]
- tcf7l1b (122769535): transcription factor 7-like 1 [K04490]
- tcf7l2 (122759724): transcription factor 7-like 2 [K04491]
- lef1 (122770862): lymphoid enhancer-binding factor 1 [K04492]
- ep300a (122761436): E1A/CREB-binding protein [K04498; EC 2.3.1.48]
- crebbpa (122771215): E1A/CREB-binding protein [K04498; EC 2.3.1.48]
- crebbpb (122784927): E1A/CREB-binding protein [K04498; EC 2.3.1.48]
- ep300b (122785810): E1A/CREB-binding protein [K04498; EC 2.3.1.48]
- psen1 (122783141): presenilin 1 [K04505; EC 3.4.23.-]
- 122766263: prickle [K04511]
- prickle2b (122768298): prickle [K04511]
- prickle1a (122775710): prickle [K04511]
- prickle3 (122777447): prickle [K04511]
- 122777805: prickle [K04511]
- 122782769: disheveled-associated activator of morphogenesis 1-like [K04512]
- daam2 (122783229): disheveled-associated activator of morphogenesis 2 isoform X1 [K04512]
- 122784044: disheveled-associated activator of morphogenesis 1-like isoform X1 [K04512]
- 122768583: LOW QUALITY PROTEIN: transforming protein RhoA-like [K04513]
- rhoaa (122776880): rho-related GTP-binding protein RhoA-A [K04513]
- rhoab (122777405): rho-related GTP-binding protein RhoA-B [K04513]
- 122777553: rho-related GTP-binding protein RhoA-D [K04513]
- 122777573: rho-related GTP-binding protein RhoA-C-like [K04513]
- rock1 (122766275): rho-associated protein kinase 1 isoform X1 [K04514; EC 2.7.11.39]
- psen2 (122771274): presenilin 2 [K04522; EC 3.4.23.-]
- celsr1a (122766388): cadherin EGF LAG seven-pass G-type receptor 1 isoform X1 [K04600]
- celsr2 (122767852): cadherin EGF LAG seven-pass G-type receptor 2 [K04601]
- celsr3 (122776764): cadherin EGF LAG seven-pass G-type receptor 3 isoform X1 [K04602]
- nfkbiab (122783035): NF-kappa-B inhibitor alpha [K04734]
- 122784494: NF-kappa-B inhibitor alpha [K04734]
- rela (122765911): transcription factor p65 [K04735]
- 122768823: sodium channel protein type 4 subunit alpha-like isoform X1 [K04838]
- 122776581: sodium channel protein type 4 subunit alpha B-like [K04838]
- scn1bb (122786244): sodium channel, voltage-gated, type I, beta b [K04845]
- scn2b (122773757): sodium channel subunit beta-2 isoform X1 [K04846]
- scn3b (122761354): sodium channel subunit beta-3 isoform X1 [K04847]
- 122773734: sodium channel subunit beta-4-like [K04848]
- 122779730: sodium channel subunit beta-4-like [K04848]
- erbb2 (122762905): receptor tyrosine-protein kinase erbB-2 [K05083; EC 2.7.10.1]
- 122772252: insulin-like growth factor 1 receptor [K05087; EC 2.7.10.1]
- igf1ra (122775584): insulin-like growth factor 1a receptor [K05087; EC 2.7.10.1]
- 122762812: platelet-derived growth factor receptor beta-like [K05089; EC 2.7.10.1]
- pdgfrb (122778422): platelet-derived growth factor receptor beta [K05089; EC 2.7.10.1]
- flt4 (122778344): vascular endothelial growth factor receptor 3 [K05097; EC 2.7.10.1]
- kdr (122781150): vascular endothelial growth factor receptor 2 isoform X1 [K05098; EC 2.7.10.1]
- met (122776525): hepatocyte growth factor receptor [K05099; EC 2.7.10.1]
- ryk (122781155): tyrosine-protein kinase RYK isoform X1 [K05128; EC 2.7.10.1]
- gabra1 (122761564): gamma-aminobutyric acid receptor subunit alpha-1 isoform X1 [K05175]
- 122762934: gamma-aminobutyric acid receptor subunit alpha-5-like [K05175]
- 122763033: gamma-aminobutyric acid receptor subunit alpha-5-like [K05175]
- gabra4 (122777990): gamma-aminobutyric acid receptor subunit alpha-4 [K05175]
- 122778410: gamma-aminobutyric acid receptor subunit alpha-2 [K05175]
- gabra6b (122779357): gamma-aminobutyric acid receptor subunit alpha-6 isoform X1 [K05175]
- gabra3 (122779748): gamma-aminobutyric acid receptor subunit alpha-3 isoform X1 [K05175]
- gabra5 (122780911): gamma-aminobutyric acid receptor subunit alpha-5 [K05175]
- gabra2a (122782565): gamma-aminobutyric acid receptor subunit alpha-2 [K05175]
- gabra6a (122783718): gamma-aminobutyric acid receptor subunit alpha-6a [K05175]
- 122765562: gamma-aminobutyric acid receptor subunit beta-3-like isoform X1 [K05181]
- 122780065: gamma-aminobutyric acid receptor subunit beta-2-like [K05181]
- gabrb3 (122780910): gamma-aminobutyric acid receptor subunit beta-3 isoform X1 [K05181]
- gabrb2a (122783716): gamma-aminobutyric acid receptor subunit beta-2a isoform X1 [K05181]
- gabrd (122777355): gamma-aminobutyric acid receptor subunit delta [K05184]
- 122759905: gamma-aminobutyric acid receptor subunit gamma-3 [K05186]
- 122765025: gamma-aminobutyric acid receptor subunit gamma-3-like isoform X1 [K05186]
- gabrg2 (122779358): gamma-aminobutyric acid receptor subunit gamma-2 isoform X1 [K05186]
- gabrg1 (122782542): gamma-aminobutyric acid receptor subunit gamma-1 [K05186]
- 122778404: gamma-aminobutyric acid receptor subunit pi [K05189]
- gabrzb (122781575): gamma-aminobutyric acid receptor subunit pi [K05189]
- 122769358: gamma-aminobutyric acid receptor subunit rho-3 [K05190]
- gabrr3a (122779388): gamma-aminobutyric acid receptor subunit rho-3a isoform X1 [K05190]
- gabrr2a (122782558): LOW QUALITY PROTEIN: gamma-aminobutyric acid receptor subunit rho-2a [K05190]
- 122783016: gamma-aminobutyric acid receptor subunit rho-1-like [K05190]
- 122783732: gamma-aminobutyric acid receptor subunit rho-1-like isoform X1 [K05190]
- 122784424: gamma-aminobutyric acid receptor subunit rho-2-like [K05190]
- gabrb4 (122779642): gamma-aminobutyric acid receptor subunit beta-4 isoform X1 [K05192]
- rereb (122768179): arginine-glutamic acid dipeptide repeats protein [K05628]
- rerea (122776603): arginine-glutamic acid dipeptide repeats protein [K05628]
- 122775887: B-cadherin-like [K05689]
- 122781913: B-cadherin-like [K05689]
- ctnnd1 (122762060): catenin (cadherin-associated protein), delta 1 [K05690]
- 122778292: catenin (cadherin-associated protein), delta 1 [K05690]
- ctnna2 (122771591): catenin alpha-2 isoform X1 [K05691]
- ctnna1 (122778151): catenin alpha-1 [K05691]
- actb2 (122759849): actin, cytoplasmic 2 [K05692]
- 122769161: actin, non-muscle 6.2 [K05692]
- actb1 (122770925): actin, cytoplasmic 1 [K05692]
- actn4 (122773235): alpha-actinin-4 isoform X1 [K05699]
- actn1 (122783491): alpha-actinin-1 isoform X1 [K05699]
- 122759061: vinculin [K05700]
- 122781761: vinculin-like isoform X1 [K05700]
- tjp1b (122761378): tight junction protein ZO-1 isoform X1 [K05701]
- tjp1a (122778464): tight junction protein ZO-1 isoform X1 [K05701]
- 122782852: afadin [K05702]
- afdna (122784252): afadin [K05702]
- 122774131: focal adhesion kinase 1-like isoform X1 [K05725; EC 2.7.10.2]
- ptk2aa (122786190): protein tyrosine kinase 2aa isoform X1 [K05725; EC 2.7.10.2]
- vav2 (122762908): guanine nucleotide exchange factor VAV2 [K05730]
- arhgap35a (122773142): glucocorticoid receptor DNA-binding factor 1 [K05732]
- arhgap35b (122779482): glucocorticoid receptor DNA-binding factor 1 [K05732]
- enah (122784149): enabled [K05746]
- cyfip1 (122759900): cytoplasmic FMR1-interacting protein 1 homolog [K05749]
- cyfip2 (122778396): cytoplasmic FMR1-interacting protein 2 isoform X1 [K05749]
- nckap1l (122768491): NCK-associated protein 1 [K05750]
- nckap1 (122781508): NCK-associated protein 1 [K05750]
- abi2b (122765351): abl interactor 2 [K05751]
- brk1 (122767891): chromosome 3 open reading frame 10 [K05752]
- wasf1 (122784134): wiskott-Aldrich syndrome protein family member 1 isoform X1 [K05753]
- arpc5b (122780527): actin-related protein 2\/3 complex subunit 5b [K05754]
- 122781134: actin-related protein 2\/3 complex subunit 5-like [K05754]
- 122761462: actin-related protein 2\/3 complex subunit 4-like [K05755]
- 122768170: actin-related protein 2\/3 complex subunit 4 [K05755]
- arpc3 (122758222): actin-related protein 2\/3 complex subunit 3 isoform X1 [K05756]
- arpc1b (122771134): actin-related protein 2\/3 complex subunit 1B [K05757]
- arpc1a (122771135): actin-related protein 2\/3 complex subunit 1A isoform X1 [K05757]
- zgc:86896 (122785487): actin-related protein 2\/3 complex subunit 1A-A [K05757]
- arpc2 (122761554): actin-related protein 2\/3 complex subunit 2 [K05758]
- ptk2bb (122784027): protein tyrosine kinase 2 beta, b isoform X1 [K05871; EC 2.7.10.2]
- pals1a (122783071): MAGUK p55 subfamily member 5 [K06091]
- pals1b (122784004): MAGUK p55 subfamily member 5 [K06091]
- 122766826: multiple PDZ domain protein [K06095]
- si:dkey-92j12.5 (122771402): multiple PDZ domain protein [K06095]
- 122779718: angiomotin like [K06104]
- amotl2a (122781168): angiomotin like [K06104]
- psenen (122774579): presenilin enhancer 2 [K06170]
- ncstn (122779426): nicastrin [K06171]
- aph1b (122772700): gamma-secretase subunit APH-1 [K06172]
- ppp1cab (122759222): protein phosphatase 1, catalytic subunit, alpha isozyme b [K06269; EC 3.1.3.16]
- 122760207: serine\/threonine-protein phosphatase PP1-beta catalytic subunit-like [K06269; EC 3.1.3.16]
- 122765921: serine\/threonine-protein phosphatase PP1-beta catalytic subunit-like [K06269; EC 3.1.3.16]
- ppp1caa (122766757): protein phosphatase 1, catalytic subunit, alpha isozyme a [K06269; EC 3.1.3.16]
- 122769805: serine\/threonine-protein phosphatase PP1-gamma catalytic subunit A [K06269; EC 3.1.3.16]
- ppp1cb (122783022): serine/threonine-protein phosphatase PP1-beta catalytic subunit [K06269; EC 3.1.3.16]
- vaspb (122773473): vasodilator-stimulated phosphoprotein isoform X1 [K06274]
- 122779826: vasodilator-stimulated phosphoprotein-like [K06274]
- cdh5 (122781408): cadherin-5 [K06533]
- ywhae1 (122773064): tyrosine 3-monooxygenase/tryptophan 5-monooxygenase activation protein, epsilon polypeptide 1 [K06630]
- 122779645: 14-3-3 protein epsilon isoform X1 [K06630]
- 122758598: MOB kinase activator 1 [K06685]
- mob1a (122769989): MOB kinase activator 1 [K06685]
- 122760920: disintegrin and metalloproteinase domain-containing protein 10-like [K06704; EC 3.4.24.81]
- 122761376: disintegrin and metalloproteinase domain-containing protein 10-like isoform X1 [K06704; EC 3.4.24.81]
- si:ch1073-396h14.1 (122780907): disintegrin and metalloproteinase domain-containing protein 10 isoform X1 [K06704; EC 3.4.24.81]
- cdh2 (122777401): cadherin-2 [K06736]
- 122780684: LOW QUALITY PROTEIN: cadherin-2-like [K06736]
- cdh4 (122768510): cadherin 4, type 1, R-cadherin [K06797]
- 122777647: cadherin 4, type 1, R-cadherin [K06797]
- 122779827: cadherin 10, type 2, T2-cadherin [K06802]
- cdh11 (122781406): cadherin 11, type 2, OB-cadherin [K06803]
- 122769268: cadherin 20, type 2 [K06807]
- cdh13 (122776294): cadherin 13, H-cadherin [K06808]
- cdh15 (122772671): cadherin 15, M-cadherin [K06809]
- cdh16 (122772876): cadherin 16, KSP-cadherin [K06810]
- cdh17 (122775070): cadherin 17, LI cadherin [K06811]
- cdh22 (122768623): cadherin 22 [K06812]
- cdh23 (122782132): cadherin 23 [K06813]
- 122781305: cadherin-24-like [K06814]
- ikbkb (122768945): inhibitor of nuclear factor kappa-B kinase subunit beta isoform X1 [K07209; EC 2.7.11.10]
- ikbkg (122777508): NF-kappa-B essential modulator isoform X1 [K07210]
- 122763069: gap junction alpha-1 protein [K07372]
- gja1b (122784429): gap junction alpha-1 protein [K07372]
- 122778666: desmoglein 2 [K07597]
- dsg2.1 (122780928): desmoglein 2 [K07597]
- dsc2l (122777381): desmocollin 2 [K07601]
- si:ch211-243g18.2 (122758393): keratin, type I cytoskeletal 18 [K07604]
- 122761562: keratin, type I cytoskeletal 18-like isoform X1 [K07604]
- krt1-c5 (122769546): keratin, type 1, gene c5 [K07604]
- 122770742: keratin, type I cytoskeletal 13-like [K07604]
- 122771058: keratin, type I cytoskeletal 19-like [K07604]
- krt98 (122771548): keratin 98 [K07604]
- 122771550: keratin, type I cytoskeletal 13-like isoform X1 [K07604]
- krt94 (122771554): keratin 94 [K07604]
- 122775581: keratin, type I cytoskeletal 18-like [K07604]
- krt18a.1 (122777479): keratin, type I cytoskeletal 18 [K07604]
- 122777834: keratin, type I cytoskeletal 18-like [K07604]
- 122784717: keratin, type I cytoskeletal 13-like [K07604]
- 122785725: keratin, type I cytoskeletal 13-like [K07604]
- 122785730: keratin, type I cytoskeletal 13-like [K07604]
- 122785907: keratin, type I cytoskeletal 13-like [K07604]
- 122785908: keratin, type I cytoskeletal 13-like [K07604]
- 122761578: intermediate filament protein ON3-like isoform X1 [K07605]
- si:dkey-222f2.1 (122768458): intermediate filament protein ON3 [K07605]
- 122775386: keratin, type II cytoskeletal 8-like [K07605]
- 122775986: keratin, type II cytoskeletal 8-like [K07605]
- 122776069: keratin, type II cytoskeletal 8-like [K07605]
- 122776584: keratin, type II cytoskeletal 8-like [K07605]
- 122777261: keratin, type II cytoskeletal 8-like [K07605]
- 122768131: desmin-like [K07606]
- vimr2 (122778244): low molecular weight neuronal intermediate filament [K07606]
- 122779592: vimentin A2-like [K07606]
- 122758903: desmin-like [K07610]
- desmb (122761648): desmin b [K07610]
- 122775750: GTPase KRas [K07827]
- zgc:55558 (122785922): GTPase KRas [K07827]
- rras2 (122772223): ras-related protein R-Ras2 [K07830]
- rras (122785637): ras-related protein R-Ras [K07830]
- mrasa (122765044): Ras-related protein M-Ras [K07831]
- rac2 (122771109): Ras-related C3 botulinum toxin substrate 2 [K07860]
- rac3b (122758964): Ras-related C3 botulinum toxin substrate 3 [K07861]
- 122785500: Ras-related C3 botulinum toxin substrate 3 [K07861]
- lats2 (122765649): serine/threonine-protein kinase LATS2 [K08791; EC 2.7.11.1]
- lats1 (122784040): serine/threonine-protein kinase LATS1 isoform X1 [K08791; EC 2.7.11.1]
- csnk1a1 (122778313): casein kinase I isoform X1 [K08957; EC 2.7.11.1]
- 122768300: transcriptional enhancer factor [K09448]
- tead1b (122772093): transcriptional enhancer factor [K09448]
- tead1a (122775423): transcriptional enhancer factor [K09448]
- 122776042: transcriptional enhancer factor [K09448]
- tead3a (122777340): transcriptional enhancer factor [K09448]
- jupa (122771150): junction plakoglobin a [K10056]
- 122785302: junction plakoglobin-like [K10056]
- myo1d (122759264): unconventional myosin-Id [K10356]
- myo1b (122759307): unconventional myosin-Ib isoform X1 [K10356]
- myo1ea (122762371): unconventional myosin-Ie isoform X1 [K10356]
- 122762473: unconventional myosin-Ie-like [K10356]
- 122770009: unconventional myosin-Ih-like [K10356]
- 122773166: unconventional myosin-Ic-like isoform X1 [K10356]
- myo1eb (122775192): myosin IEb [K10356]
- myo1ca (122779483): unconventional myosin-Ic [K10356]
- myo1f (122781094): unconventional myosin-If [K10356]
- myo1g (122786198): unconventional myosin-Ig [K10356]
- myo1hb (122787008): unconventional myosin-Ih [K10356]
- myo7aa (122762167): myosin VIIAa [K10359]
- 122779379: unconventional myosin-VIIa-like isoform X1 [K10359]
- 122782722: LOW QUALITY PROTEIN: formin-like [K10367]
- fmn1 (122783684): formin isoform X1 [K10367]
- dspa (122769552): desmoplakin isoform X1 [K10381]
- pkp1b (122768765): plakophilin-1 [K10387]
- pkp1a (122777349): plakophilin-1 [K10387]
- pkp2 (122766095): plakophilin 2 [K12642]
- erbin (122758143): erbb2-interacting protein [K12796]
- 122759236: protein phosphatase 1 regulatory subunit 1B [K15494]
- ppp1r1b (122785595): protein phosphatase 1 regulatory subunit 1B [K15494]
- ywhaba (122768792): 14-3-3 protein beta/alpha-A [K16197]
- 122774752: 14-3-3 protein beta/alpha-like [K16197]
- 122777472: 14-3-3 protein beta/alpha-1 [K16197]
- 122782968: 14-3-3 protein zeta-like [K16197]
- 122786503: 14-3-3 protein beta/alpha-B-like [K16197]
- ywhag2 (122773377): 14-3-3 protein gamma-B [K16198]
- ywhag1 (122780053): 14-3-3 protein gamma-1 [K16198]
- 122779614: protocadherin alpha [K16493]
- 122778590: protocadherin gamma-C5-like [K16497]
- 122759000: protocadherin delta 1 [K16498]
- pcdh7a (122771468): protocadherin delta 1 [K16498]
- pcdh20 (122771999): protocadherin delta 1 [K16498]
- 122772740: protocadherin delta 1 [K16498]
- pcdh20l (122778336): protocadherin delta 1 [K16498]
- pcdh11 (122778421): protocadherin delta 1 [K16498]
- pcdh1b (122778983): protocadherin delta 1 [K16498]
- pcdh1a (122779552): protocadherin delta 1 [K16498]
- 122765419: protocadherin 12/17/18, delta 2 [K16499]
- pcdh8.2 (122765440): protocadherin 12/17/18, delta 2 [K16499]
- 122767878: protocadherin 12/17/18, delta 2 [K16499]
- 122771069: protocadherin 12/17/18, delta 2 [K16499]
- 122771133: protocadherin 12/17/18, delta 2 [K16499]
- pcdh17 (122772237): protocadherin 12/17/18, delta 2 [K16499]
- si:ch73-233f7.1 (122778033): protocadherin 12/17/18, delta 2 [K16499]
- pcdh19 (122778172): protocadherin 12/17/18, delta 2 [K16499, K28837]
- pcdh12 (122778639): protocadherin 12/17/18, delta 2 [K16499]
- pcdh18b (122778871): protocadherin 12/17/18, delta 2 [K16499]
- pcdh10b (122778886): protocadherin 12/17/18, delta 2 [K16499]
- 122780227: protocadherin 12/17/18, delta 2 [K16499]
- pcdh8.1 (122785756): protocadherin 12/17/18, delta 2 [K16499]
- fat1a (122771579): protocadherin Fat 1a isoform X1 [K16506]
- fat3a (122773262): protocadherin Fat 3a isoform X1 [K16506]
- fat2 (122778841): protocadherin Fat 2 [K16506]
- 122779883: protocadherin Fat 3 [K16506]
- 122759970: protocadherin-16/23 [K16507]
- dchs2 (122771348): protocadherin-16/23 [K16507]
- dchs1b (122779395): protocadherin-16/23 [K16507]
- ajuba (122766141): LIM domain-containing protein ajuba [K16682]
- 122772481: Wilms tumor protein 1-interacting protein homolog [K16682]
- limd1a (122774260): LIM domain-containing protein 1 [K16682]
- nf2a (122769841): neurofibromin 2a (merlin) [K16684]
- nf2b (122779808): neurofibromin 2b (merlin) isoform X1 [K16684]
- wwc1 (122779411): protein KIBRA [K16685]
- sav1 (122782869): scaffold protein salvador [K16686]
- zgc:101810 (122766477): actin-related protein 2 [K17260]
- 122781791: actin-related protein 2-A [K17260]
- rock2a (122782654): rho-associated protein kinase 2 [K17388; EC 2.7.11.39]
- 122784023: rho-associated protein kinase 2-like isoform X1 [K17388; EC 2.7.11.39]
- 122765209: actin-related protein 3-like [K18584]
- 122785315: actin-related protein 3 [K18584]
- shoc2 (122771062): leucine-rich repeat protein SHOC2 [K19613]
- 122783486: ankyrin repeat domain-containing protein 6 [K21435]
- ankrd6b (122784083): ankyrin repeat domain-containing protein 6 [K21435]
- ush1c (122776251): harmonin [K21877]
- ush1gb (122759411): Usher syndrome type-1G protein [K21878]
- ush1ga (122785760): Usher syndrome type-1G protein [K21878]
- tmc2a (122758725): transmembrane channel-like protein [K21988]
- tmc1 (122769403): transmembrane channel-like protein [K21988]
- tmc2b (122770069): transmembrane channel-like protein [K21988]
- tmc8 (122770682): transmembrane channel-like protein [K21988]
- tmc6b (122771207): transmembrane channel-like protein [K21988]
- tmc5 (122771278): transmembrane channel-like protein [K21988]
- 122772400: transmembrane channel-like protein [K21988]
- tmc4 (122774863): transmembrane channel-like protein [K21988]
- tmc6a (122784913): transmembrane channel-like protein [K21988]
- cdh27 (122767561): cadherin 26 [K22658]
- cdh26.1 (122777649): cadherin 26 [K22658]
- 122768276: LIM domain and actin-binding protein 1-like [K23026]
- lima1a (122776772): LIM domain and actin-binding protein 1a [K23026]
- evla (122783065): Ena/VASP-like protein [K23487]
- evlb (122783642): Ena/VASP-like protein [K23487]
- ctnnd2b (122766309): catenin delta-2 [K23491]
- ctnnd2a (122775298): catenin delta-2 [K23491]
- 122772313: calcium and integrin-binding protein 2 [K23837]
- cib2 (122775436): calcium and integrin-binding protein 2 [K23837]
- 122758632: LHFPL tetraspan subfamily member 2a protein-like [K23893]
- lhfpl3 (122766653): LHFPL tetraspan subfamily member 3 protein [K23893]
- tmie (122786230): transmembrane inner ear expressed protein [K23907]
